Thiamine metabolism - Corynebacterium liangguodongii
KEGG pathway clia00730
Organism: Corynebacterium liangguodongii (Prokaryotes > Bacteria > Actinomycetota > Corynebacterium)
Projected from a reference pathway through KEGG orthologs, so not all of it need apply to this organism.
Class: Metabolism > Metabolism of cofactors and vitamins

Thiamine biosynthesis, prokaryotes, AIR (+ DXP/glycine) => TMP/TPP (module M00895, partly present)
Step 1: Sulfur-carrier protein => Adenylyl-[sulfur-carrier protein]. Reaction R07459. No gene is listed for this step.
Step 2: Adenylyl-[sulfur-carrier protein] => Thiocarboxy-[sulfur-carrier protein]. Reaction R07461. No gene is listed for this step.
Step 3: New starting compound: Glycine => Iminoglycine. Glycine + Oxygen <=> Iminoglycine + Hydrogen peroxide (R07463, EC 1.4.3.19). Catalysed by glycine oxidase: thiO (C3E79_03015).
Step 4: 1-Deoxy-D-xylulose 5-phosphate + Iminoglycine + Thiocarboxy-[sulfur-carrier protein] => 2-[(2R,5Z)-2-Carboxy-4-methylthiazol-5(2H)-ylidene]ethyl phosphate. 1-Deoxy-D-xylulose 5-phosphate + Iminoglycine + Thiocarboxy-[sulfur-carrier protein] <=> 2-[(2R,5Z)-2-Carboxy-4-methylthiazol-5(2H)-ylidene]ethyl phosphate + Sulfur-carrier protein + 2 H2O (R10247, EC 2.8.1.10). Catalysed by thiazole synthase: C3E79_03005.
Step 5: 2-[(2R,5Z)-2-Carboxy-4-methylthiazol-5(2H)-ylidene]ethyl phosphate => 2-(2-Carboxy-4-methylthiazol-5-yl)ethyl phosphate. Reaction R09977. No gene is listed for this step.
Step 6: New starting compound: Aminoimidazole ribotide => 4-Amino-2-methyl-5-(phosphooxymethyl)pyrimidine. Aminoimidazole ribotide + S-Adenosyl-L-methionine <=> 4-Amino-2-methyl-5-(phosphooxymethyl)pyrimidine + 5'-Deoxyadenosine + L-Methionine + Formate + CO (R03472, EC 4.1.99.17). Catalysed by phosphomethylpyrimidine synthase: C3E79_03035.
Step 7: 4-Amino-2-methyl-5-(phosphooxymethyl)pyrimidine => 4-Amino-5-hydroxymethyl-2-methylpyrimidine diphosphate. ATP + 4-Amino-2-methyl-5-(phosphooxymethyl)pyrimidine <=> ADP + 4-Amino-5-hydroxymethyl-2-methylpyrimidine diphosphate (R04509, EC 2.7.4.7). Catalysed by hydroxymethylpyrimidine/phosphomethylpyrimidine kinase: thiD (C3E79_01800).
Step 8: 4-Amino-5-hydroxymethyl-2-methylpyrimidine diphosphate + 2-(2-Carboxy-4-methylthiazol-5-yl)ethyl phosphate => Thiamin monophosphate. 4-Amino-5-hydroxymethyl-2-methylpyrimidine diphosphate + 2-(2-Carboxy-4-methylthiazol-5-yl)ethyl phosphate <=> Thiamin monophosphate + Diphosphate + CO2 (R10712, EC 2.5.1.3). Catalysed by thiamine-phosphate pyrophosphorylase: C3E79_03025.
Step 9: Thiamin monophosphate => Thiamin diphosphate. ATP + Thiamin monophosphate <=> ADP + Thiamin diphosphate (R00617, EC 2.7.4.16). Catalysed by thiamine-monophosphate kinase: C3E79_04925.

Thiamine salvage pathway, HMP/HET => TMP (module M00899, partly present)
Step 1: 5-(2-Hydroxyethyl)-4-methylthiazole => 4-Methyl-5-(2-phosphooxyethyl)thiazole. Reaction R04448. No gene is listed for this step.
Step 2: New starting compound: 4-Amino-5-hydroxymethyl-2-methylpyrimidine => 4-Amino-2-methyl-5-(phosphooxymethyl)pyrimidine. ATP + 4-Amino-5-hydroxymethyl-2-methylpyrimidine <=> ADP + 4-Amino-2-methyl-5-(phosphooxymethyl)pyrimidine (R03471, EC 2.7.1.49). Catalysed by hydroxymethylpyrimidine/phosphomethylpyrimidine kinase: thiD.
Step 3: 4-Amino-2-methyl-5-(phosphooxymethyl)pyrimidine => 4-Amino-5-hydroxymethyl-2-methylpyrimidine diphosphate. Reaction R04509 (thiD), as in step 7 of module M00895.
Step 4: 4-Amino-5-hydroxymethyl-2-methylpyrimidine diphosphate + 4-Methyl-5-(2-phosphooxyethyl)thiazole => Thiamin monophosphate. 4-Amino-5-hydroxymethyl-2-methylpyrimidine diphosphate + 4-Methyl-5-(2-phosphooxyethyl)thiazole <=> Diphosphate + Thiamin monophosphate (R03223, EC 2.5.1.3). Catalysed by thiamine-phosphate pyrophosphorylase: C3E79_03025.

Further reactions
Thiamin monophosphate => Thiamine. Thiamin monophosphate + H2O <=> Thiamine + Orthophosphate (R02135, EC 3.1.3.100). Catalysed by ribosome biogenesis GTPase / thiamine phosphate phosphatase: rsgA (C3E79_02800).
Thiamin diphosphate => Thiamin monophosphate. Thiamin diphosphate + H2O <=> Thiamin monophosphate + Orthophosphate (R00615, EC 3.6.1.-). Catalysed by ribosome biogenesis GTPase / thiamine phosphate phosphatase: rsgA.
Thiamin diphosphate => Thiamin triphosphate. Thiamin diphosphate + ADP <=> Thiamin triphosphate + AMP (R11319, EC 2.7.4.3). Catalysed by adenylate kinase: C3E79_01900.
D-Glyceraldehyde 3-phosphate + Pyruvate => 1-Deoxy-D-xylulose 5-phosphate. Pyruvate + D-Glyceraldehyde 3-phosphate <=> 1-Deoxy-D-xylulose 5-phosphate + CO2 (R05636, EC 2.2.1.7). Catalysed by 1-deoxy-D-xylulose-5-phosphate synthase: dxs (C3E79_06355).
[Enzyme]-cysteine + L-Cysteine => [Enzyme]-S-sulfanylcysteine. [Enzyme]-cysteine + L-Cysteine <=> [Enzyme]-S-sulfanylcysteine + L-Alanine (R07460, EC 2.8.1.7). Catalysed by cysteine desulfurase: C3E79_04585.
